Organism: Vombatus ursinus. Proteins placed by automatic annotation (unreviewed entries).

Sub-pathway: pyruvate from L-alanine
Step 1 of 1: alanine transaminase (EC 2.6.1.2). Genes: GPT2 (A0A4X2KX61), LOC114039911 (A0A4X2M3F4), LOC114039868 (A0A4X2MF14)
  L-alanine + 2-oxoglutarate = pyruvate + L-glutamate [RHEA:19453]

Pathway: L-alanine degradation via transaminase pathway (amino-acid degradation) in Vombatus ursinus.
